Biotin biosynthesis in Lederbergia lenta

Class: Cofactor biosynthesis. Proteins placed by automatic annotation (unreviewed entries).

Sub-pathway: biotin from 7,8-diaminononanoate
Step 2 of 2: biotin synthase (EC 2.8.1.6). Genes: bioB (NCTC4824_04044, A0A2X4WY40)
  (4R,5S)-dethiobiotin + (sulfur carrier)-SH + 2 reduced [2Fe-2S]-[ferredoxin] + 2 S-adenosyl-L-methionine = (sulfur carrier)-H + biotin + 2 5'-deoxyadenosine + 2 L-methionine + 2 oxidized [2Fe-2S]-[ferredoxin] [RHEA:22060]
